A KEGG organism pathway
Organism: Bifidobacterium eulemuris (Prokaryotes > Bacteria > Actinomycetota > Bifidobacterium)
Derived from the reference map by orthology, which does not show that the pathway is active here.

Reactions
  Propanoyl-CoA => (S)-Methylmalonyl-CoA. ATP + Propanoyl-CoA + HCO3- <=> ADP + Orthophosphate + (S)-Methylmalonyl-CoA (R01859, EC 6.4.1.3). Catalysed by propionyl-CoA carboxylase beta subunit: BE0216_08965; acetyl-CoA/propionyl-CoA/long-chain acyl-CoA carboxylase, biotin carboxylase, biotin carboxyl carrier protein: BE0216_08960.
  (Z)-But-2-ene-1,2,3-tricarboxylate <=> (2S,3R)-3-Hydroxybutane-1,2,3-tricarboxylate. (2S,3R)-3-Hydroxybutane-1,2,3-tricarboxylate <=> (Z)-But-2-ene-1,2,3-tricarboxylate + H2O (R04425, EC 4.2.1.99). Catalysed by aconitate hydratase A / 2-methylisocitrate dehydratase: acnA (BE0216_11620).
  Propanoyl phosphate <=> Propanoyl-CoA. Propanoyl-CoA + Orthophosphate <=> Propanoyl phosphate + CoA (R00921, EC 2.3.1.8). Catalysed by phosphate acetyltransferase: pta (BE0216_02355).
  2-Oxobutanoate <=> Propanoyl-CoA. 2-Oxobutanoate + CoA <=> Propanoyl-CoA + Formate (R06987, EC 2.3.1.54). Catalysed by formate C-acetyltransferase: pflB (BE0216_00505).
  Enzyme N6-(dihydrolipoyl)lysine => Enzyme N6-(lipoyl)lysine. Enzyme N6-(dihydrolipoyl)lysine + NAD+ <=> Enzyme N6-(lipoyl)lysine + NADH + H+ (R07618, EC 1.8.1.4). Catalysed by dihydrolipoyl dehydrogenase: lpdA (BE0216_03160).
  Propanoate <=> Propanoyl phosphate. ATP + Propanoate <=> ADP + Propanoyl phosphate (R01353, EC 2.7.2.1). Catalysed by acetate kinase: BE0216_02360.
  beta-Alanine <=> 3-Oxopropanoate. beta-Alanine + 2-Oxoglutarate <=> 3-Oxopropanoate + L-Glutamate (R00908, EC 2.6.1.120). Catalysed by beta-alanine---2-oxoglutarate transaminase: BE0216_06990.
  Acetyl-CoA => Malonyl-CoA. ATP + Acetyl-CoA + HCO3- <=> ADP + Orthophosphate + Malonyl-CoA (R00742, EC 6.4.1.2). Catalysed by acetyl-CoA/propionyl-CoA/long-chain acyl-CoA carboxylase, biotin carboxylase, biotin carboxyl carrier protein: BE0216_08960.
  Succinate <=> Succinyl-CoA. ATP + Succinate + CoA <=> ADP + Orthophosphate + Succinyl-CoA (R00405, EC 6.2.1.5). Catalysed by succinyl-CoA synthetase alpha subunit: sucD (BE0216_01780); succinyl-CoA synthetase beta subunit: sucC (BE0216_01775).
  2-Hydroxybutanoic acid <=> 2-Oxobutanoate. 2-Hydroxybutanoic acid + NAD+ <=> 2-Oxobutanoate + NADH + H+ (R01000, EC 1.1.1.27). Catalysed by L-lactate dehydrogenase: BE0216_00890, BE0216_11220.
  Hydroxyacetone => Propane-1,2-diol. Propane-1,2-diol + NAD+ <=> Hydroxyacetone + NADH + H+ (R10717, EC 1.1.1.6). Catalysed by glycerol dehydrogenase: BE0216_03185.
  Propane-1,2-diol <=> (S)-Lactaldehyde. Propane-1,2-diol + NAD+ <=> (S)-Lactaldehyde + NADH + H+ (R02257, EC 1.1.1.77). Catalysed by lactaldehyde reductase: fucO (BE0216_04755), fucO (BE0216_05730).
  (S)-Lactaldehyde <=> Methylglyoxal. (S)-Lactaldehyde + NAD+ <=> Methylglyoxal + NADH + H+ (R10715, EC 1.1.1.6). Catalysed by glycerol dehydrogenase: BE0216_03185.

The pathway described above: Propanoate metabolism - Bifidobacterium eulemuris
KEGG pathway beu00640
Class: Metabolism > Carbohydrate metabolism
